Organism: Oryza sativa Japonica Group
Source: MapMan bin assignment (MapMan store resource 541)

Genes assigned to this bin (1):
- LOC136351266 (uncharacterized LOC136351266)

MapMan bin: Plant reproduction > embryogenesis > regulatory protein (ZIX)
Identifier: 28.4.1
Parent bin: Plant reproduction > embryogenesis
